AGORA2 Lachnospiraceae nov ERR1022308: NAD metabolism
Organism: Lachnospiraceae nov ERR1022308
14 reactions and 17 genes.
Reactions are grouped by the subsystem they have in other AGORA2 strains.

reaction | equation | compartment | EC | gene rule | PMID
L-aspartate oxidase | L-aspartate + Nicotinamide adenine dinucleotide => 2 proton + Iminoaspartate + Nicotinamide adenine dinucleotide - reduced | cytoplasm | 1.4.3.16 | ERR1022308.contigs.RAST.CDS.2746 | -
L-aspartate:nad[c]P+ oxidoreductase (deaminating) | L-aspartate + Nicotinamide adenine dinucleotide phosphate => 2 proton + Iminoaspartate + Nicotinamide adenine dinucleotide phosphate - reduced | cytoplasm | 1.4.1.21 | ERR1022308.contigs.RAST.CDS.2746 | -
NAD Kinase | ATP + Nicotinamide adenine dinucleotide => ADP + proton + Nicotinamide adenine dinucleotide phosphate | cytoplasm | 2.7.1.23 | ERR1022308.contigs.RAST.CDS.2755 | -
NAD kinase (dTTP) | dTTP + Nicotinamide adenine dinucleotide => dTDP + proton + Nicotinamide adenine dinucleotide phosphate | cytoplasm | 2.7.1.23 | ERR1022308.contigs.RAST.CDS.2755 | -
NADH peroxidase | Hydrogen peroxide + proton + Nicotinamide adenine dinucleotide - reduced => 2 Water + Nicotinamide adenine dinucleotide | cytoplasm | - | ERR1022308.contigs.RAST.CDS.5194 | -
Purine-Nucleoside Phosphorylase | hydrogenphosphate + N-Ribosylnicotinamide <=> proton + Nicotinamide + alpha-D-Ribose 1-phosphate | cytoplasm | 2.4.2.-, 2.4.2.1 | ERR1022308.contigs.RAST.CDS.2177 or ERR1022308.contigs.RAST.CDS.4630 or ERR1022308.contigs.RAST.CDS.2592 or ERR1022308.contigs.RAST.CDS.1425 or ERR1022308.contigs.RAST.CDS.4910 or ERR1022308.contigs.RAST.CDS.3503 or ERR1022308.contigs.RAST.CDS.2376 | -
nicotinamidase | Water + Nicotinamide => Nicotinate + Ammonium | cytoplasm | 3.5.1.19 | ERR1022308.contigs.RAST.CDS.1303 | -
NAPRTase | proton + Nicotinate + 5-Phospho-alpha-D-ribose 1-diphosphate => Nicotinate D-ribonucleotide + Diphosphate | cytoplasm | 2.4.2.11 | ERR1022308.contigs.RAST.CDS.3107 | -
Nicotinate-Nucleotide Adenylyltransferase | ATP + proton + Nicotinate D-ribonucleotide => Deamino-NAD+ + Diphosphate | cytoplasm | 2.7.7.1, 2.7.7.18 | ERR1022308.contigs.RAST.CDS.5979 | -
NAD synthase (nh3) | ATP + Deamino-NAD+ + Ammonium => AMP + proton + Nicotinamide adenine dinucleotide + Diphosphate | cytoplasm | 6.3.1.5, 6.3.5.1 | ERR1022308.contigs.RAST.CDS.1854 | -
NAD Synthase (Glutamine-Hydrolysing) | ATP + Deamino-NAD+ + L-glutamine + Water => AMP + L-glutamate + proton + Nicotinamide adenine dinucleotide + Diphosphate | cytoplasm | 6.3.5.1 | ERR1022308.contigs.RAST.CDS.1854 | -
Nicotinate-nucleotide dimethylbenzimidazole phosphoribosyltransferase | 5,6-Dimethylbenzimidazole + Nicotinate D-ribonucleotide => N1-(5-Phospho-alpha-D-ribosyl)-5,6-dimethylbenzimidazole + proton + Nicotinate | cytoplasm | 2.4.2.21 | ERR1022308.contigs.RAST.CDS.1702 | -
nucleotide phosphatase | proton + Nicotinate + alpha-D-Ribose 1-phosphate <=> Nicotinate D-ribonucleoside + hydrogenphosphate | cytoplasm | 2.4.2.1 | ERR1022308.contigs.RAST.CDS.1425 or ERR1022308.contigs.RAST.CDS.4910 or ERR1022308.contigs.RAST.CDS.3503 or ERR1022308.contigs.RAST.CDS.4630 or ERR1022308.contigs.RAST.CDS.2592 or ERR1022308.contigs.RAST.CDS.2177 | -
Nicotinate D-Ribonucleotide Phosphohydrolase | Water + Nicotinate D-ribonucleotide => Nicotinate D-ribonucleoside + hydrogenphosphate | cytoplasm | 3.1.3.-, 3.1.3.5 | ERR1022308.contigs.RAST.CDS.3355 or ERR1022308.contigs.RAST.CDS.4826 | -